Transport, extracellular in Flavobacterium fontis DSM 25660
Subsystem of EMBL GEMs Flavobacterium fontis DSM 25660, a genome-scale metabolic model of Flavobacterium fontis DSM 25660. It holds 39 reactions and 11 genes.
The model file names no subsystems; reactions are grouped by the subsystem or pathway that their identifiers have in BiGG, VMH, KEGG or MetaCyc, so a group may be only a fragment of its pathway.

1. Acetaldehyde reversible transport
   Acetaldehyde [extracellular space] <=> Acetaldehyde [cytosol]
   Genes: none (spontaneous)

2. 2 oxoglutarate reversible transport via symport
   2-Oxoglutarate [extracellular space] + H+ [extracellular space] <=> 2-Oxoglutarate [cytosol] + H+ [cytosol]
   Genes: WP_073362199.1

3. L arganine reversible transport via proton symport
   L-Arginine [extracellular space] + H+ [extracellular space] => L-Arginine [cytosol] + H+ [cytosol]
   Genes: WP_073364432.1

4. Aspartate transport via proton symport (2 H)
   L-Aspartate [extracellular space] + 2 H+ [extracellular space] => L-Aspartate [cytosol] + 2 H+ [cytosol]
   Genes: WP_073362324.1

5. Butyrate transport via proton symport, reversible
   Butyrate (n-C4:0) [extracellular space] + H+ [extracellular space] <=> Butyrate (n-C4:0) [cytosol] + H+ [cytosol]

6. Benzoate transport (diffusion)
   Benzoate [extracellular space] <=> Benzoate [cytosol]
   Genes: none (spontaneous)

7. CO2 transporter via diffusion
   CO2 [extracellular space] <=> CO2 [cytosol]
   Genes: none (spontaneous)

8. Deoxyadenosine transport in via proton symport
   Deoxyadenosine [extracellular space] + H+ [extracellular space] => Deoxyadenosine [cytosol] + H+ [cytosol]
   Genes: WP_073364943.1

9. Deoxycytidine transport in via proton symport
   Deoxycytidine [extracellular space] + H+ [extracellular space] => Deoxycytidine [cytosol] + H+ [cytosol]
   Genes: WP_073364943.1

10. Deoxyguanosine transport in via proton symport
   Deoxyguanosine [extracellular space] + H+ [extracellular space] => Deoxyguanosine [cytosol] + H+ [cytosol]
   Genes: WP_073364943.1

11. Deoxyinosine transport in via proton symport
   Deoxyinosine [extracellular space] + H+ [extracellular space] => Deoxyinosine [cytosol] + H+ [cytosol]
   Genes: WP_073364943.1

12. D lactate transport via proton symport
   H+ [extracellular space] + D-Lactate [extracellular space] <=> H+ [cytosol] + D-Lactate [cytosol]

13. Deoxyuridine transport in via proton symport
   Deoxyuridine [extracellular space] + H+ [extracellular space] => Deoxyuridine [cytosol] + H+ [cytosol]
   Genes: WP_073364943.1

14. Ethanolamine transport via diffusion  extracellular
   Ethanolamine [extracellular space] <=> Ethanolamine [cytosol]

15. Ethanol reversible transport
   Ethanol [extracellular space] <=> Ethanol [cytosol]

16. Fumarate transport via proton symport (2 H)
   Fumarate [extracellular space] + 2 H+ [extracellular space] => Fumarate [cytosol] + 2 H+ [cytosol]
   Genes: WP_073362324.1

17. D-glucose transport in via proton symport
   D-Glucose [extracellular space] + H+ [extracellular space] => D-Glucose [cytosol] + H+ [cytosol]
   Genes: WP_073362915.1

18. Glyceraldehyde facilitated diffusion
   D-Glyceraldehyde [extracellular space] <=> D-Glyceraldehyde [cytosol]

19. Glycolate transport via proton symport, reversible
   Glycolate [extracellular space] + H+ [extracellular space] <=> Glycolate [cytosol] + H+ [cytosol]

20. Guanosine transport in via proton symport
   Guanosine [extracellular space] + H+ [extracellular space] => Guanosine [cytosol] + H+ [cytosol]
   Genes: WP_073364943.1

21. H2O transport via diffusion
   H2O [extracellular space] <=> H2O [cytosol]
   Genes: none (spontaneous)

22. H2St
   Hydrogen sulfide [extracellular space] <=> Hydrogen sulfide [cytosol]
   Genes: none (spontaneous)

23. Lactose transport via proton symport
   H+ [extracellular space] + Lactose [extracellular space] <=> H+ [cytosol] + Lactose [cytosol]

24. Malate transport via proton symport (2 H)
   2 H+ [extracellular space] + L-Malate [extracellular space] => 2 H+ [cytosol] + L-Malate [cytosol]
   Genes: WP_073362324.1

25. Melibiose transport in via symport
   H+ [extracellular space] + Melibiose [extracellular space] => H+ [cytosol] + Melibiose [cytosol]

26. Sodium proton antiporter  HNA is 11
   Sodium [cytosol] + H+ [extracellular space] => H+ [cytosol] + Sodium [extracellular space]
   Genes: WP_073361421.1

27. Ammonia reversible transport
   Ammonium [extracellular space] <=> Ammonium [cytosol]
   Genes: WP_073360549.1 (can also be spontaneous)

28. NMN permease
   NMN [extracellular space] => NMN [cytosol]
   Genes: WP_073362026.1

29. O2 transport  diffusion
   O2 [extracellular space] <=> O2 [cytosol]
   Genes: none (spontaneous)

30. Phosphate reversible transport via symport
   H+ [extracellular space] + Phosphate [extracellular space] <=> H+ [cytosol] + Phosphate [cytosol]
   Genes: WP_073362143.1

31. L proline reversible transport via proton symport
   H+ [extracellular space] + L-Proline [extracellular space] <=> H+ [cytosol] + L-Proline [cytosol]
   Genes: WP_073362199.1

32. Putrescine/ornithine antiporter
   Ornithine [cytosol] + Putrescine [extracellular space] <=> Putrescine [cytosol] + Ornithine [extracellular space]
   Genes: WP_073363817.1

33. Pyridoxine transport via diffusion
   Pyridoxine [extracellular space] <=> Pyridoxine [cytosol]

34. Spermidine transport out via proton antiport
   Spermidine [cytosol] + H+ [extracellular space] => H+ [cytosol] + Spermidine [extracellular space]
   Genes: WP_083544709.1

35. Succinate transport via proton symport (2 H)
   2 H+ [extracellular space] + Succinate [extracellular space] => 2 H+ [cytosol] + Succinate [cytosol]
   Genes: WP_073362324.1

36. Succinate transport via proton symport
   H+ [extracellular space] + Succinate [extracellular space] <=> H+ [cytosol] + Succinate [cytosol]
   Genes: WP_073362324.1

37. Thiamine transport in via proton symport
   H+ [extracellular space] + Thiamin [extracellular space] => H+ [cytosol] + Thiamin [cytosol]

38. Uridine transport in via proton symport
   H+ [extracellular space] + Uridine [extracellular space] => H+ [cytosol] + Uridine [cytosol]
   Genes: WP_073364943.1

39. Xanthosine transport in via proton symport
   H+ [extracellular space] + Xanthosine [extracellular space] <=> H+ [cytosol] + Xanthosine [cytosol]
   Genes: WP_073364943.1

Genes: WP_073362199.1, WP_073364432.1, WP_073362324.1, WP_073364943.1, WP_073362915.1, WP_073361421.1, WP_073360549.1, WP_073362026.1, WP_073362143.1, WP_073363817.1, WP_083544709.1